KBase model GCF_000179575.2: Nitrogen metabolism
Organism: Methanothermococcus okinawensis IH1
5 reactions and 6 genes.
The model file names no subsystems; reactions are grouped by the subsystem or pathway that their identifiers have in BiGG, VMH, KEGG or MetaCyc, so a group may be only a fragment of its pathway.

1. carbonate hydro-lyase (carbon-dioxide-forming) (rxn00102_c0), EC 4.2.1.1
   H+ + H2CO3 <-> H2O + CO2  (cytosol)
   Genes: METOK_RS06860 and METOK_RS06235

2. reduced ferredoxin:dinitrogen oxidoreductase (ATP-hydrolysing) (rxn06874_c0), EC 1.18.6.1
   16 H2O + 16 ATP + N2 + 8 Reducedferredoxin <-> 16 ADP + 16 Phosphate + 2 NH3 + 6 H+ + 8 Oxidizedferredoxin + H2  (cytosol)
   Genes: METOK_RS05695 or METOK_RS05710 or METOK_RS05705 or nifH

3. nitrite Reductase (Ubiquinole-8, periplasm) (rxn13647_c0)
   2 H2O + NH3 + 3 Ubiquinone-8 -> 2 H+ + Nitrite + 3 Ubiquinol-8  (cytosol)

4. Ammonia:ferredoxin oxidoreductase (rxn05893_c0), EC 1.7.7.1
   8 H+ + Nitrite + 6 Reducedferredoxin -> 2 H2O + NH3 + 6 Oxidizedferredoxin  (cytosol)

5. ammonia:ferricytochrome-c oxidoreductase (rxn03978_c0), EC 1.7.2.2
   2 H2O + NH3 + 6 Cytochrome c3+ -> 8 H+ + Nitrite + 6 Cytochrome c2+  (cytosol)

Genes: METOK_RS06860, METOK_RS06235, METOK_RS05695, METOK_RS05710, METOK_RS05705, nifH